Mismatch repair - Podospora bellae-mahoneyi
KEGG pathway pbel03430
Organism: Podospora bellae-mahoneyi (Eukaryotes > Fungi > Ascomycetes > Sordariomycetes)
The steps and any description are KEGG's general ones. This genome's genes are matched to them by orthology.
Only part of this genome's gene assignments is listed here.
Class: Genetic Information Processing > Replication and repair

Genes
POL3 (QC761_210460): DNA-directed DNA polymerase delta [K02327; EC 2.7.7.7]
cdc1 (QC761_205850): DNA polymerase delta subunit 2 [K02328]
QC761_601245: hypothetical protein [K03504]
QC761_305790: hypothetical protein [K03505]
srs2 (QC761_407360): ATP-dependent DNA helicase srs2 [K03657; EC 5.6.2.4]
POL30 (QC761_110930): proliferating cell nuclear antigen [K04802]
RFA1 (QC761_201130): replication factor A1 [K07466]
mlh1 (QC761_602940): DNA mismatch repair protein MLH1 [K08734]
msh2 (QC761_509410): DNA mismatch repair protein MSH2 [K08735]
MSH3 (QC761_108810): DNA mismatch repair protein MSH3 [K08736]
MSH6 (QC761_503880): DNA mismatch repair protein MSH6 [K08737]
MLH3 (QC761_309800): DNA mismatch repair protein MLH3 [K08739]
ssb2 (QC761_603040): replication factor A2 [K10739]
EXO1 (QC761_508570): exonuclease 1 [K10746; EC 3.1.-.-]
cdc17 (QC761_710060): ATP-dependent DNA ligase Cdc17 [K10747; EC 6.5.1.1, 6.5.1.6, 6.5.1.7]
rfc1 (QC761_309070): replication factor C subunit 1 [K10754]
RFC2 (QC761_113260): Subunit of heteropentameric Replication factor C (RF-C) [K10755]
RFC4 (QC761_202820): replication factor C subunit 4 [K10755]
RFC5 (QC761_307820): Replication factor C (RF-C) subunit [K10756]
RFC3 (QC761_311490): Subunit of heteropentameric Replication factor C (RF-C) [K10756]
PMS1 (QC761_601450): DNA mismatch repair protein PMS2 [K10858]
